Organism: Mycolicibacterium peregrinum. Proteins placed by automatic annotation (unreviewed entries).

Sub-pathway: 1,4-dihydroxy-2-naphthoate from chorismate
Step 2 of 7: 2-succinyl-5-enolpyruvyl-6-hydroxy-3-cyclohexene-1-carboxylic-acid synthase (EC 2.2.1.9). Genes: menD (EJD98_02850, A0A4Z0HU61)
  isochorismate + 2-oxoglutarate + H(+) = 5-enolpyruvoyl-6-hydroxy-2-succinyl-cyclohex-3-ene-1-carboxylate + CO2 [RHEA:25593]
Step 4 of 7: o-succinylbenzoate synthase (EC 4.2.1.113). Genes: menC (EJD98_02820, A0A4Z0HYY3)
  (1R,6R)-6-hydroxy-2-succinyl-cyclohexa-2,4-diene-1-carboxylate = 2-succinylbenzoate + H2O [RHEA:10196]
Step 6 of 7: 1,4-dihydroxy-2-naphthoyl-CoA synthase (EC 4.1.3.36). Genes: menB (EJD98_02770, A0A1A1ZR63)
  2-succinylbenzoyl-CoA + H(+) = 1,4-dihydroxy-2-naphthoyl-CoA + H2O [RHEA:26562]

Pathway: 1,4-dihydroxy-2-naphthoate biosynthesis (quinol/quinone metabolism) in Mycolicibacterium peregrinum.
